Acarbose and validamycin biosynthesis - Thermococcus radiotolerans
KEGG pathway trl00525
Organism: Thermococcus radiotolerans (Prokaryotes > Archaea > Methanobacteriota > Thermococcus)
Genes are placed on KEGG's reference pathway by orthology. The organism may not use every step.
Class: Metabolism > Biosynthesis of other secondary metabolites

## Reactions
- D-Glucose 1-phosphate => dTDP-glucose. dTTP + D-Glucose 1-phosphate <=> Diphosphate + dTDP-glucose (R02328, EC 2.7.7.24). Catalysed by glucose-1-phosphate thymidylyltransferase: A3L10_09645, A3L10_09690; UDP-N-acetylglucosamine diphosphorylase / glucose-1-phosphate thymidylyltransferase / UDP-N-acetylgalactosamine diphosphorylase / glucosamine-1-phosphate N-acetyltransferase / galactosamine-1-phosphate N-acetyltransferase: A3L10_04085.
- dTDP-glucose => dTDP-4-oxo-6-deoxy-D-glucose. dTDP-glucose <=> dTDP-4-oxo-6-deoxy-D-glucose + H2O (R06513, EC 4.2.1.46). Catalysed by dTDP-glucose 4,6-dehydratase: A3L10_09640.

## Compounds on the reference map, across all species
D-Glucose 1-phosphate; dTDP-glucose; dTDP-4-amino-4,6-dideoxy-D-glucose; Acarbose; dTDP-4-oxo-6-deoxy-D-glucose; Validamycin A; 2-epi-5-epi-Valiolone; 2-epi-5-epi-Valiolone 7-phosphate; 5-epi-Valiolone 7-phosphate; 5-epi-Valiolone; 2-Keto-5-epi-valiolone; Valienone; Valienone 7-phosphate; Salbostatin; Cetoniacytone A; Validoxylamine A; alpha-D-Sedoheptulopyranose 7-phosphate; Acarbose 7IV-phosphate; 5-epi-Valiolol 7-phosphate; 1-epi-Valienol 7-phosphate; 1,7-Diphospho-1-epi-valienol; NDP-1-epi-valienol 7-phosphate; dTDP-acarviose-7-phosphate; 1-epi-Valienol 1-phosphate; NDP-1-epi-valienol; Salbostatin 6'-phosphate; Validamine 7-phosphate; Validone 7-phosphate; Validoxylamine A 7'-phosphate; 2-Amino-5-epi-valiolone; 2-Aminovalienone; Cetoniacytone B; Validamycin B; Valienol 1-phosphate; GDP-valienol; Valienol 7-phosphate

## Related pathways
- Pentose phosphate pathway; Amino sugar and nucleotide sugar metabolism
